# Pinene, camphor and geraniol degradation - Natrialbaceae archaeon AArc-T1-2
KEGG pathway nara00907
Organism: Natrialbaceae archaeon AArc-T1-2 (Prokaryotes > Archaea > Methanobacteriota > Natrarchaeobaculum)
Projected from a reference pathway through KEGG orthologs, so not all of it need apply to this organism.
Class: Metabolism > Metabolism of terpenoids and polyketides

Reactions:
7-Methyl-3-oxo-6-octenoyl-CoA => 5-Methylhex-4-enoyl-CoA. 7-Methyl-3-oxo-6-octenoyl-CoA + CoA <=> 5-Methylhex-4-enoyl-CoA + Acetyl-CoA (R08091, EC 2.3.1.16). Catalysed by acetyl-CoA acyltransferase: QQ977_06180, QQ977_15030.
5-Methyl-3-oxo-4-hexenoyl-CoA => 3-Methylcrotonyl-CoA. 5-Methyl-3-oxo-4-hexenoyl-CoA + CoA <=> 3-Methylcrotonyl-CoA + Acetyl-CoA (R08095, EC 2.3.1.16). Catalysed by acetyl-CoA acyltransferase: QQ977_06180, QQ977_15030.

Other genes on the map:
QQ977_05500: beta-ketoacyl synthase N-terminal-like domain-containing protein [K00626; EC 2.3.1.9]
